7-cyano-7-deazaguanine biosynthesis in Rippkaea orientalis PCC 8801

Class: Purine metabolism. Proteins placed by automatic annotation (unreviewed entries).

Member: 6-carboxytetrahydropterin synthase (EC 4.1.2.50). Genes: PCC8801_0124 (B7K1S3), PCC8801_2427 (B7K2P5)
  7,8-dihydroneopterin 3'-triphosphate + H2O = 6-carboxy-5,6,7,8-tetrahydropterin + triphosphate + acetaldehyde + 2 H(+) [RHEA:27966]
Member: 7-carboxy-7-deazaguanine synthase (EC 4.3.99.3). Genes: queE (PCC8801_1116, B7K251)
  6-carboxy-5,6,7,8-tetrahydropterin + H(+) = 7-carboxy-7-carbaguanine + NH4(+) [RHEA:27974]
Member: 7-cyano-7-deazaguanine synthase (EC 6.3.4.20). Genes: queC (PCC8801_2002, B7JYW2)
  7-carboxy-7-carbaguanine + NH4(+) + 2 ATP = 7-cyano-7-carbaguanine + 2 AMP + 2 diphosphate + 2 H(+) [RHEA:27982]
